Cholesterol metabolism in Strigamia maritima

Class: Steroid metabolism. Proteins placed by automatic annotation (unreviewed entries).

Member: adrenodoxin-NADP(+) reductase (EC 1.18.1.6). Genes: SMAR000448 (T1IHX0), SMAR006239 (T1IYD1)
  2 reduced [adrenodoxin] + NADP(+) + H(+) = 2 oxidized [adrenodoxin] + NADPH [RHEA:42312]
